Menaquinone biosynthesis in Enterococcus thailandicus

Class: Quinol/quinone metabolism. Proteins placed by automatic annotation (unreviewed entries).

Member: o-succinylbenzoate synthase (EC 4.2.1.113). Genes: menC (A6E74_03385, A0A179ETC9)
  (1R,6R)-6-hydroxy-2-succinyl-cyclohexa-2,4-diene-1-carboxylate = 2-succinylbenzoate + H2O [RHEA:10196]
Member: o-succinylbenzoate--CoA ligase (EC 6.2.1.26). Genes: menE (A6E74_03405, A0A179ETT1)
  2-succinylbenzoate + ATP + CoA = 2-succinylbenzoyl-CoA + AMP + diphosphate [RHEA:17009]
Member: 2-succinyl-5-enolpyruvyl-6-hydroxy-3-cyclohexene-1-carboxylic-acid synthase (EC 2.2.1.9). Genes: menD (A6E74_03395, A0A179EUA7)
  isochorismate + 2-oxoglutarate + H(+) = 5-enolpyruvoyl-6-hydroxy-2-succinyl-cyclohex-3-ene-1-carboxylate + CO2 [RHEA:25593]
Member: 2-succinyl-6-hydroxy-2,4-cyclohexadiene-1-carboxylate synthase (EC 4.2.99.20). Genes: menH (A6E74_03390, A0A179ETD2)
  5-enolpyruvoyl-6-hydroxy-2-succinyl-cyclohex-3-ene-1-carboxylate = (1R,6R)-6-hydroxy-2-succinyl-cyclohexa-2,4-diene-1-carboxylate + pyruvate [RHEA:25597]
Member: 1,4-dihydroxy-2-naphthoyl-CoA synthase (EC 4.1.3.36). Genes: menB (A6E74_03410, A0A179ETE3)
  2-succinylbenzoyl-CoA + H(+) = 1,4-dihydroxy-2-naphthoyl-CoA + H2O [RHEA:26562]
Other members. Genes: A6E74_09475 (A0A179EPB6)
